Protein homeostasis > proteolysis > cysteine-type peptidase activities > C15-class pyrrolidone-carboxylate peptidase
Triticum aestivum, MapMan bin assignment (PLAZA 5.0)

Identifier: 19.4.1.4
Parent bin: Protein homeostasis > proteolysis > cysteine-type peptidase activities

Genes assigned to this bin (3):
- LOC123051916 (pyrrolidone-carboxylate peptidase)
- LOC123187798 (pyrrolidone-carboxylate peptidase)
- LOC123044038 (pyrrolidone-carboxylate peptidase)
